S-adenosylmethioninamine biosynthesis in Terribacillus halophilus

Class: Amine and polyamine biosynthesis. Proteins placed by automatic annotation (unreviewed entries).

Sub-pathway: S-adenosylmethioninamine from S-adenosyl-L-methionine
Step 1 of 1: adenosylmethionine decarboxylase (EC 4.1.1.50). Genes: speH (SAMN05421663_11060, A0A1G6UFH4)
  S-adenosyl-L-methionine + H(+) = S-adenosyl 3-(methylsulfanyl)propylamine + CO2 [RHEA:15981]
